A KEGG organism pathway
Organism: Pteronotus mesoamericanus (Parnell's mustached bat) (Eukaryotes > Animals > Mammals > Chiroptera)
Projected from a reference pathway through KEGG orthologs, so not all of it need apply to this organism.

[Interactions and regulation (reference wiring, genes placed by orthology)]
- CACNA1G/CACNA1H/CACNA1I is linked to TRPC1/TRPC4/TRPC5 (relation type not given).
- GABBR1/GABBR2 is linked to KCNJ11 group (KCNJ11, KCNJ3, KCNJ6, KCNJ9, KCNJ5) (relation type not given).
- Estradiol-17beta is linked to KISS1 (relation type not given).
- KISS1 is linked to KISS1R (relation type not given).
- KISS1R is linked to GNA11/129078244 [GNAQ], PIK3R3 group (PIK3R3, PIK3R1, PIK3R2, PIK3CD, PIK3CA, PIK3CB) and ARRB2/ARRB1 (relation type not given).
- GNA11/129078244 [GNAQ] is linked to PLCB2 group (PLCB2, PLCB3, PLCB4, PLCB1) (relation type not given).
- PLCB2 group is linked to Diacylglycerol and D-myo-Inositol 1,4,5-trisphosphate (relation type not given).
- Diacylglycerol is linked to PRKCA/PRKCB/PRKCG, TRPC1/TRPC4/TRPC5 and KCNJ11 group (relation type not given).
- PRKCA/PRKCB/PRKCG is linked to HRAS/KRAS/NRAS and KCNN1 group (KCNN1, KCNN2, KCNN3, KCNN4) (relation type not given).
- HRAS/KRAS/NRAS is linked to RAF1 (relation type not given).
- RAF1 is linked to MAP2K1/MAP2K2 (relation type not given).
- MAP2K1/MAP2K2 is linked to MAPK3/MAPK1 (relation type not given).
- MAPK3/MAPK1 is linked to GNRH1 (relation type not given).
- D-myo-Inositol 1,4,5-trisphosphate is linked to ITPR1/ITPR2/ITPR3 (relation type not given).
- ITPR1/ITPR2/ITPR3 is linked to Calcium cation (relation type not given).
- Calcium cation is linked to PRKCA/PRKCB/PRKCG (relation type not given).
- ARRB2/ARRB1 is linked to MAPK3/MAPK1 (relation type not given).
- PIK3R3 group is linked to AKT1/AKT3/AKT2 (relation type not given).
- AKT1/AKT3/AKT2 is linked to GNRH1 (relation type not given).
- Testosterone is linked to KISS1 (relation type not given).
- Estradiol-17beta is linked to ESR2 and GPER1 (relation type not given).
- ESR2 is linked to CACNA1G, CACNA1H and CACNA1I (relation type not given).

[Genes]
- GPER1 (129061079): G-protein coupled estrogen receptor 1 [K04246]
- KCNJ3 (129061644): G protein-activated inward rectifier potassium channel 1 [K04997]
- HCN3 (129062025): potassium/sodium hyperpolarization-activated cyclic nucleotide-gated channel 3 [K04956]
- KISS1 (129062063): metastasis-suppressor KiSS-1 [K23140]
- KCNN3 (129062195): small conductance calcium-activated potassium channel protein 3 isoform X1 [K04944]
- KCNJ9 (129062403): G protein-activated inward rectifier potassium channel 3 isoform X1 [K05002]
- NRAS (129063946): GTPase NRas [K07828]
- PLCB2 (129064066): 1-phosphatidylinositol 4,5-bisphosphate phosphodiesterase beta-2 [K05858; EC 3.1.4.11]
- MAP2K1 (129064157): dual specificity mitogen-activated protein kinase kinase 1 [K04368; EC 2.7.12.2]
- CACNA1F (129065030): LOW QUALITY PROTEIN: voltage-dependent L-type calcium channel subunit alpha-1F [K04853]
- ESR2 (129065756): estrogen receptor beta [K08551]
- AKT1 (129066231): RAC-alpha serine/threonine-protein kinase [K04456; EC 2.7.11.1]
- CGA (129067135): glycoprotein hormones alpha chain [K08522]
- GABBR1 (129067269): gamma-aminobutyric acid type B receptor subunit 1 isoform X1 [K04615]
- ITPR3 (129067386): inositol 1,4,5-trisphosphate receptor type 3 [K04960]
- PLCB3 (129068613): 1-phosphatidylinositol 4,5-bisphosphate phosphodiesterase beta-3 [K05858; EC 3.1.4.11]
- PIK3R3 (129069407): phosphatidylinositol 3-kinase regulatory subunit gamma isoform X1 [K02649]
- PRKCA (129070225): protein kinase C alpha type [K02677; EC 2.7.11.13]
- PLCB4 (129070855): 1-phosphatidylinositol 4,5-bisphosphate phosphodiesterase beta-4 isoform X1 [K05858; EC 3.1.4.11]
- PLCB1 (129070857): 1-phosphatidylinositol 4,5-bisphosphate phosphodiesterase beta-1 isoform X1 [K05858; EC 3.1.4.11]
- HCN1 (129071960): potassium/sodium hyperpolarization-activated cyclic nucleotide-gated channel 1 [K04954]
- ARRB2 (129072330): beta-arrestin-2 isoform X1 [K04439]
- HCN2 (129072525): LOW QUALITY PROTEIN: potassium/sodium hyperpolarization-activated cyclic nucleotide-gated channel 2 [K04955]
- ARRB1 (129072755): beta-arrestin-1 isoform X1 [K04439]
- CACNA1S (129072943): voltage-dependent L-type calcium channel subunit alpha-1S [K04857]
- AKT3 (129073033): RAC-gamma serine/threonine-protein kinase [K04456; EC 2.7.11.1]
- HRAS (129073113): GTPase HRas isoform X1 [K02833]
- CACNA1C (129073529): voltage-dependent L-type calcium channel subunit alpha-1C [K04850]
- GNA11 (129074308): guanine nucleotide-binding protein subunit alpha-11 [K04635]
- KCNJ6 (129074534): G protein-activated inward rectifier potassium channel 2 [K05000]
- PIK3R1 (129074590): phosphatidylinositol 3-kinase regulatory subunit alpha isoform X1 [K02649]
- KCNN1 (129074841): small conductance calcium-activated potassium channel protein 1 isoform X1 [K04942]
- GNRH1 (129074902): progonadoliberin-1 [K05252]
- PIK3R2 (129074969): phosphatidylinositol 3-kinase regulatory subunit beta [K02649]
- KCNJ5 (129075344): G protein-activated inward rectifier potassium channel 4 [K04999]
- PIK3CD (129075675): phosphatidylinositol 4,5-bisphosphate 3-kinase catalytic subunit delta isoform isoform X1 [K00922; EC 2.7.1.153]
- TRPC5 (129076174): short transient receptor potential channel 5 [K04968]
- PIK3CA (129076577): phosphatidylinositol 4,5-bisphosphate 3-kinase catalytic subunit alpha isoform [K00922; EC 2.7.1.153]
- AKT2 (129076641): RAC-beta serine/threonine-protein kinase [K04456; EC 2.7.11.1]
- PRKCB (129076731): protein kinase C beta type isoform X1 [K19662; EC 2.7.11.13]
- CACNA1I (129077935): voltage-dependent T-type calcium channel subunit alpha-1I [K04856]
- MAPK3 (129078069): mitogen-activated protein kinase 3 [K04371; EC 2.7.11.24]
- MAP2K2 (129078155): dual specificity mitogen-activated protein kinase kinase 2 [K04369; EC 2.7.12.2]
- 129078244: guanine nucleotide-binding protein G(q) subunit alpha [K04634]
- GABBR2 (129079399): gamma-aminobutyric acid type B receptor subunit 2 [K04615]
- TRPC1 (129079897): short transient receptor potential channel 1 [K04964]
- KISS1R (129080095): kiSS-1 receptor [K08374]
- CACNA1G (129080142): voltage-dependent T-type calcium channel subunit alpha-1G isoform X1 [K04854]
- KCNJ11 (129080529): ATP-sensitive inward rectifier potassium channel 11 [K05004]
- TRPC4 (129081146): short transient receptor potential channel 4 isoform X1 [K04967]
- PRKCG (129081586): protein kinase C gamma type isoform X1 [K19663; EC 2.7.11.13]
- KCNN4 (129082727): intermediate conductance calcium-activated potassium channel protein 4 [K04945]
- 129082926: lutropin subunit beta [K08521]
- CACNA1H (129083353): voltage-dependent T-type calcium channel subunit alpha-1H isoform X1 [K04855]
- KCNN2 (129083902): small conductance calcium-activated potassium channel protein 2 isoform X1 [K04943]
- ITPR2 (129084965): inositol 1,4,5-trisphosphate receptor type 2 [K04959]
- KRAS (129084969): GTPase KRas isoform X1 [K07827]
- SPP1 (129085194): osteopontin [K06250]
- MAPK1 (129086248): mitogen-activated protein kinase 1 [K04371; EC 2.7.11.24]
- ITPR1 (129087685): inositol 1,4,5-trisphosphate receptor type 1 isoform X1 [K04958]
- PIK3CB (129088291): phosphatidylinositol 4,5-bisphosphate 3-kinase catalytic subunit beta isoform [K00922; EC 2.7.1.153]
- CACNA1D (129088299): voltage-dependent L-type calcium channel subunit alpha-1D isoform X1 [K04851]
- RAF1 (129088423): RAF proto-oncogene serine/threonine-protein kinase isoform X1 [K04366; EC 2.7.11.1]

[Compounds on the reference map, across all species]
Calcium cation; Diacylglycerol; Potassium cation; 4-Aminobutanoate; Testosterone; Estradiol-17beta; D-myo-Inositol 1,4,5-trisphosphate; Sodium cation; 1-Phosphatidyl-D-myo-inositol 4,5-bisphosphate

The pathway described above: GnRH secretion - Pteronotus mesoamericanus (Parnell's mustached bat)
KEGG pathway ppam04929
Class: Organismal Systems > Endocrine system

Hypothalamic gonadotropin-releasing hormone (GnRH) neurons are key regulators of reproduction. They release GnRH into the portal circulation. In turn, GnRH stimulates the pituitary gland to secrete follicle-stimulating hormone and luteinizing hormone (LH) to regulate gonadal functions. Gonadal steroids provide feedback to regulate GnRH release. GnRH neurons express the kisspeptin receptor, GPR 54, and kisspeptins potently stimulate the release of GnRH by depolarising and inducing sustained action potential firing in GnRH neurons. It is also demonstrated that Kisspeptin-GPR54 system positively regulates the GnRH expression  with a time course consistent with activation of Akt and MAP kinase signaling pathways.

[Related pathways]
- MAPK signaling pathway; Calcium signaling pathway; PI3K-Akt signaling pathway; GnRH signaling pathway; Ovarian steroidogenesis; Estrogen signaling pathway
